Organism: Fluviibacter phosphoraccumulans. Proteins placed by automatic annotation (unreviewed entries).

Sub-pathway: UDP-alpha-D-glucuronate from UDP-alpha-D-glucose
Step 1 of 1: UDP-glucose 6-dehydrogenase (EC 1.1.1.22). Genes: ICHIAU1_03020 (A0A7R6TNI0), ICHIAU1_22670 (A0A7R6TQE0)
  UDP-alpha-D-glucose + 2 NAD(+) + H2O = UDP-alpha-D-glucuronate + 2 NADH + 3 H(+) [RHEA:23596]

Pathway: UDP-alpha-D-glucuronate biosynthesis (nucleotide-sugar biosynthesis) in Fluviibacter phosphoraccumulans.
